Oxidative phosphorylation in Seleniivibrio woodruffii

Class: Energy metabolism. Proteins placed by automatic annotation (unreviewed entries).

Member: cytochrome-c oxidase (EC 7.1.1.9). Genes: C8D98_1273 (A0A4R1K8R1)
  4 Fe(II)-[cytochrome c] + O2 + 8 H(+)(in) = 4 Fe(III)-[cytochrome c] + 2 H2O + 4 H(+)(out) [RHEA:11436]
